# Protein homeostasis > ubiquitin-proteasome system > 26S proteasome > 19S regulatory particle > non-ATPase components > regulatory component RPN10

Organism: Magnolia biondii
Source: MapMan bin assignment (PLAZA 5.0)

Genes assigned to this bin (5):
- MBI05_g33513_MAGBIO
- MBI07_g38937_MAGBIO
- MBI09_g26549_MAGBIO
- MBI17_g01811_MAGBIO
- MBI19_g01950_MAGBIO

Identifier: 19.2.5.2.2.9
Parent bin: Protein homeostasis > ubiquitin-proteasome system > 26S proteasome > 19S regulatory particle > non-ATPase components
